Organism: Eucalyptus grandis
Source: MapMan bin assignment (PLAZA 5.0)

Genes assigned to this bin (5):
LOC104441414, LOC104449721, LOC104445700, LOC104433781, LOC104453670

MapMan bin: Cell wall organisation > callose > regulatory beta-1,3 glucanase (pdBG)
Identifier: 21.7.2
Parent bin: Cell wall organisation > callose
